Carbon fixation in photosynthetic organisms in Toxoplasma gondii ME49
Subsystem of Path2Models BMID000000140399, a genome-scale metabolic model of Toxoplasma gondii ME49. It holds 23 reactions and 37 genes.
The model assigns no subsystems; reactions are grouped by the KEGG pathway of their KEGG reaction, so a group may be only a fragment of its pathway. Arrows are two-way because the pipeline did not curate directions.

reaction | equation | compartment | EC | gene rule | PMID
MNXR2184_i: D-fructose-1,6-bisphosphate D-glyceraldehyde-3-phosphate-lyase (glycerone-phosphate-forming) | D-fructofuranose 1,6-bisphosphate(4-) ⇌ D-glyceraldehyde 3-phosphate + glycerone phosphate | intracellular | 4.1.2.13 | TGME49_236040 or TGME49_236050 or MetaCyc_46_M03956_MONOMER or MetaCyc_46_M00002_MONOMER | -
MNXR2549_i: D-glyceraldehyde-3-phosphate:NAD+ oxidoreductase (phosphorylating) | H(+) + NADH(2-) + 3-phosphonato-D-glyceroyl phosphate(4-) ⇌ D-glyceraldehyde 3-phosphate + NAD(+) + phosphate | intracellular | 1.2.1.12, 1.2.1.13, 1.2.1.59 | GAPDH2 or GAPDH1 or MetaCyc_59_M00091_MONOMER or MetaCyc_80_M00003_MONOMER | -
MNXR5115_i: D-glyceraldehyde-3-phosphate aldose-ketose-isomerase | glycerone phosphate ⇌ D-glyceraldehyde 3-phosphate | intracellular | 5.3.1.1 | TPI-I or TPI-II or MetaCyc_42_M00050_MONOMER or MetaCyc_44_M02801_MONOMER | -
MNXR56324_i: Sedoheptulose-7-phosphate:D-glyceraldehyde-3-phosphate glycolaldehyde transferase | sedoheptulose 7-phosphate(2-) + D-glyceraldehyde 3-phosphate ⇌ D-xylulose 5-phosphate(2-) + D-ribose 5-phosphate | intracellular | 2.2.1.1 | TGME49_318310 or MetaCyc_59_M03618_MONOMER or MetaCyc_641_M01470_MONOMER | -
MNXR55894_i: D-ribose-5-phosphate aldose-ketose-isomerase | D-ribulose 5-phosphate(2-) ⇌ D-ribose 5-phosphate | intracellular | 5.3.1.20, 5.3.1.6 | TGME49_239310 or MetaCyc_49_M00020_MONOMER | -
MNXR4653_i: D-Ribulose-5-phosphate 3-epimerase | D-xylulose 5-phosphate(2-) ⇌ D-ribulose 5-phosphate(2-) | intracellular | 5.1.3.1 | TGME49_247670 or MetaCyc_50_M00038_MONOMER | -
MNXR8268_i: ATP:D-ribulose-5-phosphate 1-phosphotransferase | H(+) + D-ribulose 1,5-bisphosphate(4-) + ADP ⇌ D-ribulose 5-phosphate(2-) + ATP | intracellular | 2.7.1.19 | - | -
MNXR35646_i: D-Fructose 6-phosphate:D-glyceraldehyde-3-phosphate glycolaldehyde transferase | D-xylulose 5-phosphate(2-) + D-erythrose 4-phosphate(2-) ⇌ D-glyceraldehyde 3-phosphate + beta-D-fructofuranose 6-phosphate(2-) | intracellular | 2.2.1.1 | TGME49_318310 or MetaCyc_59_M03618_MONOMER or MetaCyc_641_M01470_MONOMER | -
MNXR2550_i: D-glyceraldehyde-3-phosphate:NADP+ oxidoreductase (phosphorylating) | H(+) + 3-phosphonato-D-glyceroyl phosphate(4-) + NADPH ⇌ NADP(+) + D-glyceraldehyde 3-phosphate + phosphate | intracellular | 1.2.1.13, 1.2.1.59 | GAPDH2 or GAPDH1 or MetaCyc_80_M00003_MONOMER | -
MNXR5894_i: D-Xylulose 5-phosphate D-glyceraldehyde-3-phosphate-lyase (adding phosphate; acetyl-phosphate-forming) | H2O + acetyl phosphate(2-) + D-glyceraldehyde 3-phosphate ⇌ D-xylulose 5-phosphate(2-) + phosphate | intracellular | 4.1.2.22, 4.1.2.9 | - | -
MNXR3471_i: (S)-Malate:NADP+ oxidoreductase(oxaloacetate-decarboxylating) | CO(2) + pyruvate + NADPH ⇌ NADP(+) + (S)-malate | intracellular | 1.1.1.38, 1.1.1.39, 1.1.1.40, 4.1.1.3 | - | -
MNXR3464_i: (S)-malate:NAD+ oxidoreductase | H(+) + NADH(2-) + oxaloacetate ⇌ NAD(+) + (S)-malate | intracellular | 1.1.1.299, 1.1.1.37, 1.1.1.38 | MetaCyc_80_M00010_MONOMER | -
MNXR3470_i: (S)-malate:NAD+ oxidoreductase (decarboxylating) | NAD(+) + (S)-malate ⇌ NADH(2-) + CO(2) + pyruvate | intracellular | 1.1.1.38, 1.1.1.39, 1.1.1.40, 4.1.1.3 | - | -
MNXR4383_i: ATP:oxaloacetate carboxy-lyase (transphosphorylating;phosphoenolpyruvate-forming) | CO(2) + ADP + phosphoenolpyruvate ⇌ ATP + oxaloacetate | intracellular | 4.1.1.49 | TGME49_289650 or TGME49_289930 or MetaCyc_80_M02252_MONOMER | -
MNXR32641_i: L-Aspartate:2-oxoglutarate aminotransferase | oxaloacetate + L-glutamate ⇌ 2-oxoglutarate + L-aspartate(1-) | intracellular | 2.6.1.1 | TGME49_248600 or TGME49_264030 or MetaCyc_50_M03247_MONOMER | -
MNXR32635_i: L-Alanine:2-oxoglutarate aminotransferase | pyruvate + L-glutamate ⇌ 2-oxoglutarate + L-alanine zwitterion | intracellular | 2.6.1.2 | TGME49_264030 or TGME49_239530 or TGME49_248600 | -
MNXR4381_i: phosphate:oxaloacetate carboxy-lyase (adding phosphate;phosphoenolpyruvate-forming) | H(+) + oxaloacetate + phosphate ⇌ CO(2) + H2O + phosphoenolpyruvate | intracellular | 4.1.1.31 | TGME49_289650 or TGME49_289930 | -
MNXR4589_i: 3-phospho-D-glycerate carboxy-lyase (dimerizing; D-ribulose-1,5-bisphosphate-forming) | 2 H(+) + 2 3-phospho-D-glycerate ⇌ D-ribulose 1,5-bisphosphate(4-) + CO(2) + H2O | intracellular | 4.1.1.39 | - | -
MNXR39683_i: D-Fructose-1,6-bisphosphate 1-phosphohydrolase | H2O + D-fructofuranose 1,6-bisphosphate(4-) ⇌ beta-D-fructofuranose 6-phosphate(2-) + phosphate | intracellular | 3.1.3.11 | PFKII or TGME49_240890 or MetaCyc_50_M00005_MONOMER or MetaCyc_20_M03907_MONOMER | -
MNXR37112_i: D-fructose-6-phosphate D-erythrose-4-phosphate-lyase (adding phosphate; acetyl-phosphate-forming) | H2O + D-erythrose 4-phosphate(2-) + acetyl phosphate(2-) ⇌ beta-D-fructofuranose 6-phosphate(2-) + phosphate | intracellular | 4.1.2.22, 4.1.2.9 | - | -
MNXR2186_i: Sedoheptulose 1,7-bisphosphate D-glyceraldehyde-3-phosphate-lyase | D-erythrose 4-phosphate(2-) + glycerone phosphate ⇌ sedoheptulose 1,7-bisphosphate(4-) | intracellular | 4.1.2.-, 4.1.2.13 | TGME49_236040 or TGME49_236050 | -
MNXR6398_i: Sedoheptulose 1,7-bisphosphate 1-phosphohydrolase | sedoheptulose 7-phosphate(2-) + phosphate ⇌ sedoheptulose 1,7-bisphosphate(4-) + H2O | intracellular | 3.1.3.11, 3.1.3.37 | TGME49_235700 or MetaCyc_46_M01668_MONOMER | -
MNXR4189_i: ATP:3-phospho-D-glycerate 1-phosphotransferase | 3-phosphonato-D-glyceroyl phosphate(4-) + ADP ⇌ 3-phospho-D-glycerate + ATP | intracellular | 2.7.2.3 | PGKII or PGKI or MetaCyc_641_M00193_MONOMER or MetaCyc_41_M01331_MONOMER | -

Genes: TGME49_236040, TGME49_236050, MetaCyc_46_M03956_MONOMER, MetaCyc_46_M00002_MONOMER, GAPDH2, GAPDH1, MetaCyc_59_M00091_MONOMER, MetaCyc_80_M00003_MONOMER, TPI-I, TPI-II, MetaCyc_42_M00050_MONOMER, MetaCyc_44_M02801_MONOMER, PGKII, PGKI, MetaCyc_641_M00193_MONOMER, MetaCyc_41_M01331_MONOMER, TGME49_289650, TGME49_289930, MetaCyc_80_M02252_MONOMER, TGME49_318310, MetaCyc_59_M03618_MONOMER, MetaCyc_641_M01470_MONOMER, TGME49_239310, MetaCyc_49_M00020_MONOMER, TGME49_247670, MetaCyc_50_M00038_MONOMER, TGME49_248600, TGME49_264030, MetaCyc_50_M03247_MONOMER, TGME49_239530, TGME49_235700, MetaCyc_46_M01668_MONOMER, PFKII, TGME49_240890, MetaCyc_50_M00005_MONOMER, MetaCyc_20_M03907_MONOMER, MetaCyc_80_M00010_MONOMER